L-histidine biosynthesis in Ventosimonas gracilis

Class: Amino-acid biosynthesis. Proteins placed by automatic annotation (unreviewed entries).

Sub-pathway: L-histidine from 5-phospho-alpha-D-ribose 1-diphosphate
Step 1 of 9: ATP phosphoribosyltransferase (EC 2.4.2.17). Genes: hisG (AXE65_09940, A0A139SX64)
  1-(5-phospho-beta-D-ribosyl)-ATP + diphosphate = 5-phospho-alpha-D-ribose 1-diphosphate + ATP [RHEA:18473]
Step 2 of 9: phosphoribosyl-ATP diphosphatase (EC 3.6.1.31). Genes: hisE (AXE65_11035, A0A139SWZ6)
  1-(5-phospho-beta-D-ribosyl)-ATP + H2O = 1-(5-phospho-beta-D-ribosyl)-5'-AMP + diphosphate + H(+) [RHEA:22828]
Step 3 of 9: phosphoribosyl-AMP cyclohydrolase (EC 3.5.4.19); phosphoribosyl-ATP diphosphatase (EC 3.6.1.31). Genes: hisI (AXE65_11030, A0A139SWJ1)
  1-(5-phospho-beta-D-ribosyl)-5'-AMP + H2O = 1-(5-phospho-beta-D-ribosyl)-5-[(5-phospho-beta-D-ribosylamino)methylideneamino]imidazole-4-carboxamide [RHEA:20049]
  1-(5-phospho-beta-D-ribosyl)-ATP + H2O = 1-(5-phospho-beta-D-ribosyl)-5'-AMP + diphosphate + H(+) [RHEA:22828]
Step 4 of 9: 1-(5-phosphoribosyl)-5-[(5-phosphoribosylamino)methylideneamino]imidazole-4-carboxamide isomerase (EC 5.3.1.16). Genes: hisA (AXE65_07145, A0A139SJD8)
  1-(5-phospho-beta-D-ribosyl)-5-[(5-phospho-beta-D-ribosylamino)methylideneamino]imidazole-4-carboxamide = 5-[(5-phospho-1-deoxy-D-ribulos-1-ylimino)methylamino]-1-(5-phospho-beta-D-ribosyl)imidazole-4-carboxamide [RHEA:15469]
Step 5 of 9: imidazole glycerol-phosphate synthase (EC 4.3.2.10). Genes: hisF (AXE65_07140, A0A139SJ85), AXE65_12515 (A0A139SW32)
  5-[(5-phospho-1-deoxy-D-ribulos-1-ylimino)methylamino]-1-(5-phospho-beta-D-ribosyl)imidazole-4-carboxamide + L-glutamine = D-erythro-1-(imidazol-4-yl)glycerol 3-phosphate + 5-amino-1-(5-phospho-beta-D-ribosyl)imidazole-4-carboxamide + L-glutamate + H(+) [RHEA:24793]
Step 5 of 9: imidazole glycerol-phosphate synthase (EC 4.3.2.10); glutaminase (EC 3.5.1.2). Genes: hisH (AXE65_04350, A0A139SQY2), hisH (AXE65_12520, A0A139SVR4)
  5-[(5-phospho-1-deoxy-D-ribulos-1-ylimino)methylamino]-1-(5-phospho-beta-D-ribosyl)imidazole-4-carboxamide + L-glutamine = D-erythro-1-(imidazol-4-yl)glycerol 3-phosphate + 5-amino-1-(5-phospho-beta-D-ribosyl)imidazole-4-carboxamide + L-glutamate + H(+) [RHEA:24793]
  L-glutamine + H2O = L-glutamate + NH4(+) [RHEA:15889]
Step 6 of 9: imidazoleglycerol-phosphate dehydratase (EC 4.2.1.19). Genes: hisB (AXE65_04345, A0A139SQZ4)
  D-erythro-1-(imidazol-4-yl)glycerol 3-phosphate = 3-(imidazol-4-yl)-2-oxopropyl phosphate + H2O [RHEA:11040]
Step 7 of 9: histidinol-phosphate transaminase (EC 2.6.1.9). Genes: hisC (AXE65_00895, A0A139SVC8), hisC (AXE65_09930, A0A139SX25)
  L-histidinol phosphate + 2-oxoglutarate = 3-(imidazol-4-yl)-2-oxopropyl phosphate + L-glutamate [RHEA:23744]
Step 9 of 9: histidinol dehydrogenase (EC 1.1.1.23). Genes: hisD (AXE65_09935, A0A139SX35)
  L-histidinol + 2 NAD(+) + H2O = L-histidine + 2 NADH + 3 H(+) [RHEA:20641]

Not placed at a step:
Other members. Genes: hisZ (AXE65_05970, A0A139SMF7)
